Lactobacillus helsingborgensis strain Bma5 (Tjmoutinho/Lactobacillus): Alanine, aspartate and glutamate metabolism
Organism: Lactobacillus helsingborgensis
8 reactions and 8 genes.
The model file names no subsystems; reactions are grouped by the subsystem or pathway that their identifiers have in BiGG, VMH, KEGG or MetaCyc, so a group may be only a fragment of its pathway.

1. Succinate-semialdehyde:NADP+ oxidoreductase (rxn00509_c), EC 1.2.1.16, 1.2.1.79
   H2O + NADP + 4-Oxobutanoate -> NADPH + Succinate + 2 H+  (cytosol)
   Genes: 1218494_._3_._peg_._498

2. Succinate-semialdehyde:NAD+ oxidoreductase (rxn00508_c), EC 1.2.1.16, 1.2.1.24
   H2O + NAD + 4-Oxobutanoate -> NADH + Succinate + 2 H+  (cytosol)
   Genes: 1218494_._3_._peg_._498

3. Carbon-dioxide:ammonia ligase (ADP-forming,carbamate-phosphorylating) (rxn00113_c), EC 6.3.4.16, 6.3.4.16-
   H2O + 2 ATP + CO2 + NH3 <-> 2 ADP + Phosphate + 3 H+ + Carbamoylphosphate  (cytosol)
   Genes: 1218494_._3_._peg_._1516

4. L-aspartate:L-glutamine amido-ligase (AMP-forming) (rxn00416_c), EC 6.3.5.4
   H2O + ATP + L-Aspartate + L-Glutamine -> PPi + AMP + L-Glutamate + 2 H+ + L-Asparagine  (cytosol)
   Genes: 1218494_._3_._peg_._1666

5. L-Glutamate:ammonia ligase (ADP-forming) (rxn00187_c), EC 6.3.1.2
   ATP + NH3 + L-Glutamate -> ADP + Phosphate + L-Glutamine + H+  (cytosol)
   Genes: 1218494_._3_._peg_._1235

6. L-Aspartate:2-oxoglutarate aminotransferase (rxn00260_c), EC 2.6.1.1
   2-Oxoglutarate + L-Aspartate <-> L-Glutamate + Oxaloacetate  (cytosol)
   Genes: 1218494_._3_._peg_._1054 or 1218494_._3_._peg_._1834

7. L-Asparagine amidohydrolase (rxn00342_c), EC 3.5.1.1, 3.5.1.38
   H2O + L-Asparagine -> NH3 + L-Aspartate  (cytosol)
   Genes: 1218494_._3_._peg_._1626

8. L-Aspartate:ammonia ligase (AMP-forming) (rxn00340_c), EC 6.3.1.1, 6.3.5.4
   ATP + NH3 + L-Aspartate -> PPi + AMP + 2 H+ + L-Asparagine  (cytosol)
   Genes: 1218494_._3_._peg_._301

Genes: 1218494_._3_._peg_._498, 1218494_._3_._peg_._1666, 1218494_._3_._peg_._301, 1218494_._3_._peg_._1235, 1218494_._3_._peg_._1516, 1218494_._3_._peg_._1054, 1218494_._3_._peg_._1834, 1218494_._3_._peg_._1626